Isomerases: racemases and epimerases (EC 5.1) in the metabolic network rhea_METKA of Methanopyrus kandleri (strain AV19 / DSM 6324 / JCM 9639 / NBRC 100938)

- NAD(P)H-hydrate epimerase: (6S)-NADHX <=> (6R)-NADHX [generic compartment 1]. Genes: MK_RS04295. EC 5.1.99.6
- NAD(P)H-hydrate epimerase: (6S)-NADPHX <=> (6R)-NADPHX [generic compartment 1]. Genes: MK_RS04295. EC 5.1.99.6
- diaminopimelate epimerase: meso-2,6-diaminopimelate <=> (2S,6S)-2,6-diaminopimelate [generic compartment 1]. Genes: dapF. EC 5.1.1.7
